N-acetylneuraminate degradation in Clostridium sartagoforme

Class: Amino-sugar metabolism. Proteins placed by automatic annotation (unreviewed entries).

Sub-pathway: D-fructose 6-phosphate from N-acetylneuraminate
Step 3 of 5: N-acylglucosamine-6-phosphate 2-epimerase (EC 5.1.3.9). Genes: nanE (E5347_15580, A0A4S2DFI5), nanE (E5347_11840, A0A4S2DHV3)
  an N-acyl-D-glucosamine 6-phosphate = an N-acyl-D-mannosamine 6-phosphate [RHEA:23932]
Step 5 of 5: glucosamine-6-phosphate deaminase (EC 3.5.99.6). Genes: nagB (E5347_16340, A0A4S2DDX8)
  alpha-D-glucosamine 6-phosphate + H2O = beta-D-fructose 6-phosphate + NH4(+) [RHEA:12172]
